Protein homeostasis > ubiquitin-proteasome system > membrane-associated protein degradation > ER-associated protein degradation (ERAD)
Triticum dicoccoides, MapMan bin assignment (PLAZA 5.0)

Identifier: 19.2.4.2
Parent bin: Protein homeostasis > ubiquitin-proteasome system > membrane-associated protein degradation
Child terms with annotated genes: Protein homeostasis > ubiquitin-proteasome system > membrane-associated protein degradation > ER-associated protein degradation (ERAD) > HRD1 E3 ubiquitin ligase complex (16); Protein homeostasis > ubiquitin-proteasome system > membrane-associated protein degradation > ER-associated protein degradation (ERAD) > substrate extraction (5); Protein homeostasis > ubiquitin-proteasome system > membrane-associated protein degradation > ER-associated protein degradation (ERAD) > substrate processing (10); Protein homeostasis > ubiquitin-proteasome system > membrane-associated protein degradation > ER-associated protein degradation (ERAD) > delivery to proteasome (12)

Protein homeostasis > ubiquitin-proteasome system > membrane-associated protein degradation > ER-associated protein degradation (ERAD) > HRD1 E3 ubiquitin ligase complex (16):
LOC119282468, LOC119285168, LOC119303122, LOC119307504, LOC119311800, LOC119328600, LOC119329835, LOC119335740, LOC119337057, TRIDC1BG048350, TRIDC3AG024980, TRIDC3AG051470, TRIDC3BG058110, TRIDC4BG038740, TRIDC5AG008000, TRIDC6BG020800

Protein homeostasis > ubiquitin-proteasome system > membrane-associated protein degradation > ER-associated protein degradation (ERAD) > substrate extraction (5):
LOC119287337, LOC119312922, LOC119329041, LOC119355520, LOC119364675

Protein homeostasis > ubiquitin-proteasome system > membrane-associated protein degradation > ER-associated protein degradation (ERAD) > substrate processing (10):
LOC119301361, TRIDC1BG011280, TRIDC7AG066900, LOC119363858, TRIDC7BG060270, LOC119354763, LOC119363582, TRIDC2AG030560, LOC119330489, TRIDC7BG025610

Protein homeostasis > ubiquitin-proteasome system > membrane-associated protein degradation > ER-associated protein degradation (ERAD) > delivery to proteasome (12):
- LOC119301510 (probable ubiquitin receptor RAD23)
- TRIDC1AG030700
- LOC119291875 (ubiquitin domain-containing protein DSK2a-like)
- LOC119335779 (ubiquitin receptor RAD23d-like)
- LOC119309356 (probable ubiquitin receptor RAD23)
- LOC119328289 (ubiquitin receptor RAD23d-like)
- TRIDC1BG036210
- LOC119323124 (protein DNA-DAMAGE INDUCIBLE 1-like)
- LOC119316278 (ubiquitin receptor RAD23b-like)
- LOC119316417 (protein DNA-DAMAGE INDUCIBLE 1-like)
- LOC119303984 (ubiquitin domain-containing protein DSK2a-like)
- LOC119322451 (ubiquitin receptor RAD23b-like)
